Organism: Dioscorea dumetorum
Source: MapMan bin assignment (PLAZA 5.0)

Subgroup 1 (6):
DDU124G0025, DDU521G0118, DDU521G0183, DDU556G1128, DDU565G0324, DDU634G0010

Subgroup 2 (1):
DDU775G0144

Subgroup 3 (5):
DDU240G0016 DDU241G0012 DDU272G0215 DDU526G0103 DDU855G0032

MapMan bin: Lipid metabolism > lipid degradation > phospholipase activities > phospholipase D activities
Identifier: 5.7.2.4
Parent bin: Lipid metabolism > lipid degradation > phospholipase activities
Child terms with annotated genes: Lipid metabolism > lipid degradation > phospholipase activities > phospholipase D activities > phospholipase D (PLD-alpha) (6); Lipid metabolism > lipid degradation > phospholipase activities > phospholipase D activities > phospholipase D (PLD-epsilon) (1); Lipid metabolism > lipid degradation > phospholipase activities > phospholipase D activities > phospholipase D (PLD-zeta) (5)
